Desulfobulbus oligotrophicus Prop6
==================================

Carbohydrate-active enzymes of this genome, by CAZy family (locus or protein name [GenBank protein]).
Taxonomy ID: 1909699
Lineage: cellular organisms; Bacteria; Pseudomonadati; Thermodesulfobacteriota; Desulfobulbia; Desulfobulbales; Desulfobulbaceae; Desulfobulbus
Glycoside Hydrolases (GH) in 13 proteins; GlycosylTransferases (GT) in 35 proteins; Carbohydrate Esterases (CE) in 1 proteins; Carbohydrate-Binding Modules (CBM) in 4 proteins

GH3 (1): HP555_11600 [QQG66465.1]
GH17+GT2 (1): HP555_05855 [QQG65422.1]
GH23 (3): HP555_01655 [QQG64655.1]; HP555_06595 [QQG65558.1]; HP555_02620 [QQG66923.1]
GH23+CBM50+CBM50+CBM50 (1): HP555_07980 [QQG65805.1]
GH77 (1): HP555_10410 (MalQ) [QQG66242.1]
GH103 (1): HP555_01015 (MltB) [QQG64534.1]
GH108 (2): HP555_11080 [QQG67025.1]; HP555_08050 [QQG65819.1]
GHnc (1): HP555_13130 [QQG67055.1]
GT2 (12): HP555_11725 [QQG66486.1]; HP555_01955 [QQG64714.1]; HP555_01950 [QQG64713.1]; HP555_11675 [QQG66477.1]; HP555_04690 [QQG65212.1]; HP555_01900 [QQG64703.1]; HP555_01910 [QQG64705.1]; HP555_13380 [QQG66783.1]; HP555_01915 [QQG64706.1]; HP555_05265 [QQG65314.1]; HP555_04415 [QQG65165.1]; HP555_08470 [QQG65897.1]
GT4 (9): HP555_01880 [QQG64699.1]; HP555_08480 [QQG65899.1]; HP555_11730 [QQG66487.1]; HP555_08475 [QQG65898.1]; HP555_00210 [QQG64391.1]; HP555_01935 [QQG64710.1]; HP555_04420 [QQG65166.1]; HP555_03320 [QQG64963.1]; HP555_01945 [QQG64712.1]
GT5 (1): HP555_06565 [QQG65552.1]
GT9 (2): HP555_05260 [QQG65313.1]; HP555_10585 (WaaF) [QQG66276.1]
GT19 (1): HP555_11570 (LpxB) [QQG66459.1]
GT28 (1): HP555_05450 (MurG) [QQG65350.1]
GT30 (2): HP555_12625 [QQG66653.1]; HP555_12985 [QQG66714.1]
GT35 (2): HP555_06645 (GlgP) [QQG65565.1]; HP555_06850 [QQG65604.1]
GT51 (2): HP555_07990 [QQG65807.1]; HP555_08080 [QQG65825.1]
GT119 (1): HP555_06955 (RodA) [QQG66979.1]
GT121 (1): HP555_01885 [QQG64700.1]
CE11 (1): HP555_11530 [QQG66452.1]
CBM48+GH13 (2): HP555_06205 (GlgX) [QQG65487.1]; HP555_12775 (GlgB) [QQG66676.1]
CBM50 (1): HP555_06805 [QQG65595.1]